Pathway: Mycolic acid biosynthesis - Domibacillus sp. DTU_2020_1001157_1_SI_ALB_TIR_016
KEGG pathway dom00074
Organism: Domibacillus sp. DTU_2020_1001157_1_SI_ALB_TIR_016 (Prokaryotes > Bacteria > Bacilli > Domibacillus)
Genes are placed on KEGG's reference pathway by orthology. The organism may not use every step.
Class: Metabolism > Lipid metabolism

Reactions:
* Malonyl-CoA + Acyl-carrier protein => Malonyl-[acyl-carrier protein]. Malonyl-CoA + Acyl-carrier protein <=> CoA + Malonyl-[acyl-carrier protein] (R01626, EC 2.3.1.39). Catalysed by [acyl-carrier-protein] S-malonyltransferase: fabD (RRU94_19785).
* Apo-[acyl-carrier protein] => Acyl-carrier protein. CoA + Apo-[acyl-carrier protein] <=> Adenosine 3',5'-bisphosphate + Acyl-carrier protein (R01625, EC 2.7.8.7). Catalysed by holo-[acyl-carrier protein] synthase: acpS (RRU94_23380).
